EMBL GEMs Alteromonas macleodii ATCC 27126: Nucleotide Salvage Pathway
Organism: Alteromonas macleodii ATCC 27126
83 reactions and 67 genes.
The model file names no subsystems; reactions are grouped by the subsystem or pathway that their identifiers have in BiGG, VMH, KEGG or MetaCyc, so a group may be only a fragment of its pathway.

1. Adenosine deaminase, EC 3.5.4.4
   Adenosine + H+ + H2O => Inosine + Ammonium  (cytosol)
   Genes: VYL93_RS05010 [WP_014949077_1] or add [WP_014950328_1]

2. Inosine hydrolase, EC 3.2.2.8
   H2O + Inosine => Hypoxanthine + D-Ribose  (cytosol)
   Genes: VYL93_RS18075 [WP_014950381_1]

3. Hypoxanthine dehydrogenase, EC 1.17.1.4
   H2O + Hypoxanthine + Nicotinamide adenine dinucleotide => H+ + Nicotinamide adenine dinucleotide - reduced + Xanthine  (cytosol)
   Genes: WP_014949061.1 or VYL93_RS01495 [WP_014949765_1] or VYL93_RS18460 [WP_014950302_1] or (xdhB [WP_014949071_1] and xdhA [WP_014949072_1])

4. Purine-nucleoside phosphorylase (Xanthosine), EC 2.4.2.1
   Phosphate + Xanthosine <=> Alpha-D-Ribose 1-phosphate + Xanthine  (cytosol)

5. Xanthine dehydrogenase, EC 1.17.1.4
   H2O + Nicotinamide adenine dinucleotide + Xanthine => H+ + Nicotinamide adenine dinucleotide - reduced + Urate  (cytosol)
   Genes: WP_014949061.1 or VYL93_RS01495 [WP_014949765_1] or VYL93_RS18460 [WP_014950302_1] or (xdhB [WP_014949071_1] and xdhA [WP_014949072_1])

6. Purine-nucleoside phosphorylase (Deoxyinosine), EC 2.4.2.4
   Deoxyinosine + Phosphate <=> 2-Deoxy-D-ribose 1-phosphate + Hypoxanthine  (cytosol)

7. Thymidine phosphorylase, EC 2.4.2.4
   Phosphate + Thymidine <=> 2-Deoxy-D-ribose 1-phosphate + Thymine  (cytosol)

8. Adenylate kinase, EC 2.7.4.3
   AMP + ATP <=> 2 ADP  (cytosol)
   Genes: adk [WP_014950043_1]

9. Adentylate kinase (GTP), EC 2.7.4.4
   AMP + GTP <=> ADP + GDP  (cytosol)
   Genes: adk [WP_014950043_1]

10. Adenylate cyclase, EC 4.6.1.1
   ATP => CAMP + Diphosphate  (cytosol)
   Genes: VYL93_RS03695 [WP_014949324_1] or VYL93_RS18495 [WP_014950295_1]

11. 3',5'-cyclic-nucleotide phosphodiesterase, EC 3.1.4.53
   CAMP + H2O => AMP + H+  (cytosol)
   Genes: VYL93_RS05575 [WP_014948975_1] or VYL93_RS16400 [WP_014949484_1] or VYL93_RS18675 [WP_014950260_1]

12. Adenosine kinase, EC 2.7.1.74
   Adenosine + ATP => ADP + AMP + H+  (cytosol)
   Genes: adk [WP_014950043_1]

13. Adenine phosphoribosyltransferase, EC 2.4.2.8
   Adenine + 5-Phospho-alpha-D-ribose 1-diphosphate => AMP + Diphosphate  (cytosol)
   Genes: apt [WP_014950051_1]

14. Ap4A synthetase, EC 2.7.7
   2 ATP + H+ => P1,P4-Bis(5'-adenosyl) tetraphosphate + Diphosphate  (cytosol)
   Genes: lysS [WP_014948748_1]

15. Ap4A hydrolase, EC 3.6.1.41
   P1,P4-Bis(5'-adenosyl) tetraphosphate + H2O => 2 ADP + 2 H+  (cytosol)
   Genes: VYL93_RS09145 [WP_014948306_1]

16. ATP amine hydrolysis (spontaneous), EC 3.5.4.18
   ATP + H+ + H2O => ITP + Ammonium  (cytosol)
   Genes: none (spontaneous)

17. Adentylate kinase (ITP)
   AMP + ITP <=> ADP + IDP  (cytosol)
   Genes: adk [WP_014950043_1]

18. Nucleoside-triphosphatase (ITP), EC 3.6.1.5
   H2O + ITP => H+ + IDP + Phosphate  (cytosol)
   Genes: yjjX [WP_014951320_1]

19. Nucleoside triphosphate pyrophosphorylase (itp), EC 3.6.1.8
   H2O + ITP => H+ + IMP + Diphosphate  (cytosol)
   Genes: VYL93_RS08245 [WP_014948475_1]

20. Cytidine deaminase, EC 3.5.4.5
   Cytidine + H+ + H2O => Ammonium + Uridine  (cytosol)
   Genes: WP_014949419.1

21. Uridine kinase (GTP:Uridine), EC 2.7.1.48
   GTP + Uridine => GDP + H+ + UMP  (cytosol)
   Genes: udk [WP_014950808_1]

22. 5'-nucleotidase (UMP), EC 3.1.3.5
   H2O + UMP => Phosphate + Uridine  (cytosol)
   Genes: VYL93_RS11655 [WP_014947847_1] or WP_041693581.1

23. UMP kinase, EC 2.7.4.4
   ATP + UMP <=> ADP + UDP  (cytosol)
   Genes: pyrH [WP_014948554_1] or cmk [WP_014949643_1]

24. Cytidine kinase (GTP), EC 2.7.1.48
   Cytidine + GTP => CMP + GDP + H+  (cytosol)
   Genes: udk [WP_014950808_1]

25. Cytidylate kinase (CMP), EC 2.7.4.25
   ATP + CMP <=> ADP + CDP  (cytosol)
   Genes: cmk [WP_014949643_1]

26. Nucleoside-diphosphate kinase (ATP:CDP), EC 2.7.4.6
   ATP + CDP <=> ADP + CTP  (cytosol)
   Genes: ndk [WP_012519000_1] or adk [WP_014950043_1]

27. Nucleoside triphosphate pyrophosphorylase (ctp), EC 3.6.1.8
   CTP + H2O => CMP + H+ + Diphosphate  (cytosol)
   Genes: mazG [WP_014948321_1]

28. Ribonucleoside-triphosphate reductase (CTP) (flavodoxin)
   CTP + Flavodoxin (reduced) - obsolete => DCTP + H2O + Flavodoxin (oxidized) - obsolete  (cytosol)

29. DCTP deaminase, EC 3.5.4.13
   DCTP + H+ + H2O => DUTP + Ammonium  (cytosol)
   Genes: dcd [WP_014949911_1]

30. Nucleoside-diphosphate kinase (ATP:dUDP), EC 2.7.4.6
   ATP + DUDP <=> ADP + DUTP  (cytosol)
   Genes: ndk [WP_012519000_1] or adk [WP_014950043_1]

31. Nucleoside-diphosphate kinase (ATP:dCDP), EC 2.7.4.6
   ATP + DCDP <=> ADP + DCTP  (cytosol)
   Genes: ndk [WP_012519000_1] or adk [WP_014950043_1]

32. Nucleoside triphosphate pyrophosphorylase (dctp), EC 3.6.1.65
   DCTP + H2O => DCMP + H+ + Diphosphate  (cytosol)
   Genes: mazG [WP_014948321_1]

33. Cytidylate kinase (dCMP), EC 2.7.4.25
   ATP + DCMP <=> ADP + DCDP  (cytosol)
   Genes: cmk [WP_014949643_1]

34. 5'-nucleotidase (dCMP), EC 3.1.3.89
   DCMP + H2O => Deoxycytidine + Phosphate  (cytosol)
   Genes: yfbR [WP_012519109_1]

35. Deoxycytidine deaminase, EC 3.5.4.5
   Deoxycytidine + H+ + H2O => Deoxyuridine + Ammonium  (cytosol)
   Genes: WP_014949419.1

36. Deoxyuridine kinase (ATP:Deoxyuridine), EC 2.7.1.21
   ATP + Deoxyuridine => ADP + DUMP + H+  (cytosol)
   Genes: VYL93_RS18670 [WP_014950261_1]

37. 5'-nucleotidase (dUMP), EC 3.1.3.89
   DUMP + H2O => Deoxyuridine + Phosphate  (cytosol)
   Genes: yfbR [WP_012519109_1] or VYL93_RS11655 [WP_014947847_1] or WP_041693581.1

38. Thymidylate synthase, EC 2.1.1.45
   DUMP + 5,10-Methylenetetrahydrofolate => 7,8-Dihydrofolate + DTMP  (cytosol)
   Genes: VYL93_RS09765 [WP_014948183_1] or VYL93_RS06825 [WP_014948745_1]

39. DTMP kinase, EC 2.7.4.9
   ATP + DTMP <=> ADP + DTDP  (cytosol)
   Genes: tmk [WP_014949218_1]

40. Nucleoside-diphosphate kinase (ATP:dTDP), EC 2.7.4.6
   ATP + DTDP <=> ADP + DTTP  (cytosol)
   Genes: ndk [WP_012519000_1] or adk [WP_014950043_1]

41. Nucleoside triphosphate pyrophosphorylase (dttp), EC 3.6.1.19
   DTTP + H2O => DTMP + H+ + Diphosphate  (cytosol)
   Genes: mazG [WP_014948321_1]

42. 5'-nucleotidase (dTMP), EC 3.1.3.89
   DTMP + H2O => Phosphate + Thymidine  (cytosol)
   Genes: yfbR [WP_012519109_1] or VYL93_RS11655 [WP_014947847_1] or WP_041693581.1

43. Thymidine kinase (ATP:thymidine), EC 2.7.1.21
   ATP + Thymidine => ADP + DTMP + H+  (cytosol)
   Genes: VYL93_RS18670 [WP_014950261_1]

44. Uridylate kinase (dUMP), EC 2.7.4.9
   ATP + DUMP <=> ADP + DUDP  (cytosol)
   Genes: pyrH [WP_014948554_1]

45. Ribonucleoside-diphosphate reductase (CDP), EC 1.17.4.1
   CDP + Reduced thioredoxin => DCDP + H2O + Oxidized thioredoxin  (cytosol)
   Genes: trxA [WP_012517074_1] or (nrdA [WP_014949648_1] and nrdB [WP_014949649_1]) or (trxA [WP_012517074_1] and nrdA [WP_014949648_1] and nrdB [WP_014949649_1]) or (trxA [WP_014948105_1] and nrdA [WP_014949648_1] and nrdB [WP_014949649_1])

46. Diguanylate cyclase
   2 GTP => 2 Diphosphate + Cyclic diguanosine monophosphate  (cytosol)
   Genes: VYL93_RS11890 [WP_014947802_1] or WP_014947846.1 or VYL93_RS10480 [WP_014948048_1] or VYL93_RS09755 [WP_014948185_1] or VYL93_RS09485 [WP_014948241_1] or VYL93_RS07460 [WP_014948629_1] or WP_014948799.1 or VYL93_RS06450 [WP_014948813_1] or VYL93_RS06300 [WP_014948844_1] or VYL93_RS05135 [WP_014949053_1] or VYL93_RS04995 [WP_014949080_1] or VYL93_RS04550 [WP_014949165_1] or VYL93_RS04510 [WP_014949173_1] or WP_014949259.1 or VYL93_RS01280 [WP_014949808_1] or VYL93_RS17850 [WP_014950426_1] or VYL93_RS17845 [WP_014950427_1] or VYL93_RS15770 [WP_014950814_1]

47. GTP amine hydrolysis (spontaneous)
   GTP + H+ + H2O => Ammonium + XTP  (cytosol)
   Genes: none (spontaneous)

48. Nucleoside triphosphate pyrophosphorylase (xtp), EC 3.6.1.66
   H2O + XTP => H+ + Diphosphate + Xanthosine 5'-phosphate  (cytosol)
   Genes: VYL93_RS08245 [WP_014948475_1]

49. Guanylate cyclase, EC 4.6.1.2
   GTP => 3',5'-Cyclic GMP + Diphosphate  (cytosol)
   Genes: VYL93_RS03695 [WP_014949324_1]

50. 3',5'-cyclic-nucleotide phosphodiesterase, EC 3.1.4.35
   3',5'-Cyclic GMP + H2O => GMP + H+  (cytosol)
   Genes: VYL93_RS05575 [WP_014948975_1] or VYL93_RS16400 [WP_014949484_1]

51. Guanylate kinase (GMP:ATP), EC 2.7.4.8
   ATP + GMP <=> ADP + GDP  (cytosol)
   Genes: gmk [WP_014947804_1]

52. Guanine deaminase, EC 3.5.4.3
   Guanine + H+ + H2O => Ammonium + Xanthine  (cytosol)
   Genes: guaD [WP_014949067_1]

53. Linear diguanylate phosphodiesterase
   H2O + 5-Phosphoguanylyl(3->5)guanosine => 2 GMP + H+  (cytosol)

54. Nucleoside-diphosphate kinase (ATP:GDP), EC 2.7.4.6
   ATP + GDP <=> ADP + GTP  (cytosol)
   Genes: ndk [WP_012519000_1] or adk [WP_014950043_1]

55. Nucleoside-diphosphate kinase (ATP:UDP), EC 2.7.4.6
   ATP + UDP <=> ADP + UTP  (cytosol)
   Genes: ndk [WP_012519000_1] or adk [WP_014950043_1]

56. Nucleoside triphosphate pyrophosphorylase (utp), EC 3.6.1.8
   H2O + UTP => H+ + Diphosphate + UMP  (cytosol)
   Genes: mazG [WP_014948321_1]

57. Nicotinate-nucleotide adenylyltransferase, EC 2.7.7.18
   ATP + H+ + Nicotinate D-ribonucleotide <=> Deamino-NAD+ + Diphosphate  (cytosol)
   Genes: WP_014949354.1

58. Nucleoside triphosphate pyrophosphorylase (gtp), EC 3.6.1.8
   GTP + H2O => GMP + H+ + Diphosphate  (cytosol)
   Genes: mazG [WP_014948321_1] or mutT [WP_014950420_1]

59. Nucleoside triphosphate pyrophosphorylase (atp), EC 3.6.1.8
   ATP + H2O => AMP + H+ + Diphosphate  (cytosol)
   Genes: mazG [WP_014948321_1]

60. Nucleoside triphosphate tripolyhydrolase
   GTP + H2O => Guanosine + Inorganic triphosphate  (cytosol)
   Genes: VYL93_RS01555 [WP_014949753_1]

61. Pyrimidine oxygenase
   H+ + Nicotinamide adenine dinucleotide - reduced + O2 + Uracil => Nicotinamide adenine dinucleotide + Ureidoacrylate peracid  (cytosol)
   Genes: VYL93_RS15965 [WP_014950775_1] and rutA [WP_014950780_1]

62. Peroxyureidoacrylate hydrolase, EC 3.5.1.110
   H2O + Ureidoacrylate peracid => Carbamate + H+ + Peroxyaminoacrylate  (cytosol)
   Genes: rutB [WP_014950779_1]

63. Carbamate deaminase, EC 4.2.1.104
   Carbamate + 2 H+ => CO2 + Ammonium  (cytosol)
   Genes: none (spontaneous)

64. Peroxyaminoacrylate reductase
   Nicotinamide adenine dinucleotide - reduced + Peroxyaminoacrylate => 3-Aminoacrylate + H2O + Nicotinamide adenine dinucleotide  (cytosol)
   Genes: rutC [WP_014950778_1]

65. 3-aminoacrylate hydrolase, EC 3.5.1.-
   3-Aminoacrylate + H+ + H2O => Malonate semialdehyde + Ammonium  (cytosol)
   Genes: WP_041693852.1

66. Ribonucleoside-diphosphate reductase (ADP), EC 1.17.4.1
   ADP + Reduced thioredoxin => DADP + H2O + Oxidized thioredoxin  (cytosol)
   Genes: trxA [WP_012517074_1] or (nrdA [WP_014949648_1] and nrdB [WP_014949649_1]) or (trxA [WP_012517074_1] and nrdA [WP_014949648_1] and nrdB [WP_014949649_1]) or (trxA [WP_014948105_1] and nrdA [WP_014949648_1] and nrdB [WP_014949649_1])

67. Deoxyadenylate kinase, EC 2.7.4.3
   ATP + DAMP <=> ADP + DADP  (cytosol)
   Genes: VYL93_RS08225 [WP_014948479_1] or adk [WP_014950043_1]

68. Nucleoside-diphosphate kinase (ATP:dADP), EC 2.7.4.6
   ATP + DADP <=> ADP + DATP  (cytosol)
   Genes: ndk [WP_012519000_1] or adk [WP_014950043_1]

69. DATP amine hydrolysis (spontaneous)
   DATP + H+ + H2O => DITP + Ammonium  (cytosol)
   Genes: none (spontaneous)

70. Nucleoside triphosphate pyrophosphorylase (ditp), EC 3.6.1.66
   DITP + H2O => DIMP + H+ + Diphosphate  (cytosol)
   Genes: VYL93_RS08245 [WP_014948475_1]

71. 5'-nucleotidase (dIMP)
   DIMP + H2O => Deoxyinosine + Phosphate  (cytosol)
   Genes: yfbR [WP_012519109_1]

72. Nucleoside triphosphate pyrophosphorylase (datp), EC 3.6.1.19
   DATP + H2O => DAMP + H+ + Diphosphate  (cytosol)
   Genes: mazG [WP_014948321_1] or nudB [WP_014948861_1]

73. 5'-nucleotidase (dAMP), EC 3.1.3.89
   DAMP + H2O => Deoxyadenosine + Phosphate  (cytosol)
   Genes: yfbR [WP_012519109_1]

74. Deoxyadenosine deaminase, EC 3.5.4.4
   Deoxyadenosine + H+ + H2O => Deoxyinosine + Ammonium  (cytosol)
   Genes: VYL93_RS05010 [WP_014949077_1] or add [WP_014950328_1]

75. Ribonucleoside-diphosphate reductase (GDP), EC 1.17.4.1
   GDP + Reduced thioredoxin => DGDP + H2O + Oxidized thioredoxin  (cytosol)
   Genes: trxA [WP_012517074_1] or (nrdA [WP_014949648_1] and nrdB [WP_014949649_1]) or (trxA [WP_012517074_1] and nrdA [WP_014949648_1] and nrdB [WP_014949649_1]) or (trxA [WP_014948105_1] and nrdA [WP_014949648_1] and nrdB [WP_014949649_1])

76. Deoxyguanylate kinase (dGMP:ATP), EC 2.7.4.8
   ATP + DGMP <=> ADP + DGDP  (cytosol)
   Genes: gmk [WP_014947804_1]

77. Nucleoside-diphosphate kinase (ATP:dGDP), EC 2.7.4.6
   ATP + DGDP <=> ADP + DGTP  (cytosol)
   Genes: ndk [WP_012519000_1] or adk [WP_014950043_1]

78. Nucleoside triphosphate pyrophosphorylase (dgtp), EC 3.6.1.19
   DGTP + H2O => DGMP + H+ + Diphosphate  (cytosol)
   Genes: mazG [WP_014948321_1] or mutT [WP_014950420_1]

79. 5'-nucleotidase (dGMP), EC 3.1.3.89
   DGMP + H2O => Deoxyguanosine + Phosphate  (cytosol)
   Genes: yfbR [WP_012519109_1]

80. Nucleoside triphosphate tripolyhydrolase, EC 3.1.5.1
   DGTP + H2O => Deoxyguanosine + Inorganic triphosphate  (cytosol)
   Genes: VYL93_RS01555 [WP_014949753_1]

81. Ribonucleoside-diphosphate reductase (UDP), EC 1.17.4.1
   Reduced thioredoxin + UDP => DUDP + H2O + Oxidized thioredoxin  (cytosol)
   Genes: trxA [WP_012517074_1] or (nrdA [WP_014949648_1] and nrdB [WP_014949649_1]) or (trxA [WP_012517074_1] and nrdA [WP_014949648_1] and nrdB [WP_014949649_1]) or (trxA [WP_014948105_1] and nrdA [WP_014949648_1] and nrdB [WP_014949649_1])

82. Uracil phosphoribosyltransferase, EC 2.4.2.9
   5-Phospho-alpha-D-ribose 1-diphosphate + Uracil => Diphosphate + UMP  (cytosol)
   Genes: upp [WP_014950265_1]

83. Xanthosine hydrolase, EC 3.2.2.1
   H2O + Xanthosine => D-Ribose + Xanthine  (cytosol)
   Genes: VYL93_RS18075 [WP_014950381_1]